PTPRH: predicted functional interactions
Reactome functional interaction network. Organism: Homo sapiens.

PTPRH has a predicted functional interaction (classifier score) with EGFR (0.91), ERBB2 (0.93), ERBB3 (0.93), ERBB4 (0.93), PTPRO (0.88), TAB1 (0.89).